MapMan bin: RNA processing > pre-mRNA splicing > U2-type-intron-specific major spliceosome > U4/U6 small nuclear ribonucleoprotein particle (snRNP) > protein factor (PRPF4)
Species: Panicum hallii
Database: MapMan bin assignment (PLAZA 5.0)
Identifier: 16.2.1.3.2
Parent bin: RNA processing > pre-mRNA splicing > U2-type-intron-specific major spliceosome > U4/U6 small nuclear ribonucleoprotein particle (snRNP)

Genes assigned to this bin (1):
- Pahal.9G462300
